One subsystem of Gut microbiome atlas model msp_0926, a genome-scale metabolic model of unclassified Dialister (metagenomic species pangenome msp_0926): 7 reactions.
The model file names no subsystems; reactions are grouped by the subsystem or pathway that their identifiers have in BiGG, VMH, KEGG or MetaCyc, so a group may be only a fragment of its pathway.

reaction | equation | compartment | EC | gene rule | PMID
3-Fumarylpyruvate acylhydrolase | H2O + 3-Fumarylpyruvate → Pyruvate + H+ + Fumarate | cytosol | 3.7.1.5 | - | -
S-Adenosyl-L-methionine:catechol O-methyltransferase | S-Adenosyl-L-methionine + Arterenol → S-Adenosyl-homocysteine + H+ + L-Normetanephrine | cytosol | 2.1.1.6 | - | -
S-Adenosyl-L-methionine:catechol O-methyltransferase | S-Adenosyl-L-methionine + Homoprotocatechuate ⇌ S-Adenosyl-homocysteine + H+ + Homovanillate | cytosol | 2.1.1.6 | - | -
S-Adenosyl-L-methionine:catechol O-methyltransferase | S-Adenosyl-L-methionine + Dihydroxymandelic acid ⇌ S-Adenosyl-homocysteine + H+ + Vanillylmandelic acid | cytosol | 2.1.1.6 | - | -
S-Adenosyl-L-methionine:catechol O-methyltransferase | S-Adenosyl-L-methionine + L-Adrenaline → S-Adenosyl-homocysteine + H+ + L-Metanephrine | cytosol | 2.1.1.6 | - | -
S-Adenosyl-L-methionine:catechol O-methyltransferase | S-Adenosyl-L-methionine + Dopamine → S-Adenosyl-homocysteine + H+ + 3-Methoxytyramine | cytosol | 2.1.1.6 | - | -
S-Adenosyl-L-methionine:catechol O-methyltransferase | S-Adenosyl-L-methionine + 3,4-Dihydroxyphenylethyleneglycol → S-Adenosyl-homocysteine + H+ + 3-Methoxy-4-hydroxyphenylethyleneglycol | cytosol | 2.1.1.6 | - | -

Subsystem: Tyrosine metabolism